EMBL GEMs Polycyclovorans algicola TG408: Exchange and demand reactions
Organism: Polycyclovorans algicola TG408
126 reactions.

Boundary reactions, extracellular space, both ways: D-Glucose; H2O; H+; 3,4-Dihydroxybenzoate; L-Leucine; 3-Methylbutanoic acid; 4-Hydroxybenzaldehyde; 4-Hydroxybenzoate; L-Alanine; Chloride; 4-Aminobutanoate; Acetoacetate; Acetaldehyde; Acetate; Choline; Phosphate; Ammonium; L-Malate; L-Cysteine; D-Alanine; Glycine; L-Arginine; Allantoin; N-Acetyl-D-glucosamine(anhydrous)N-Acetylmuramic acid; Fe3+; L-Aspartate; Potassium; Methanol; Butanol; Butyrate (n-C4:0); Benzoate; Calcium; Cellulose (n=6 repeating units); Citrate; Magnesium; Mn2+; Co2+; Zinc; Succinate; Formate; Cold adapted KDO(2)-lipid (A); Oxalate; CO2; Cu2+; Cu+; O2; L-Glutamate; Diacetyl; Decanoate (n-C10:0); Dodecanoate (n-C12:0); D-Serine; D-Galacturonate; Hexadecanoate (n-C16:0); Hexadecenoate (n-C16:1); Octadecanoate (n-C18:0); Octadecenoate (n-C18:1); Tetradecanoate (n-C14:0); Ethanolamine; Ethanol; H2; Fe2+; Enterochelin; Fe-enterobactin; Folate; Fumarate; D-Glucose 1-phosphate; Sn-Glycero-3-phosphoethanolamine; D-Galactose; D-Gluconate; D-Glucuronate; Beta-1,3/1,4-glucan (Barley, n=6, Glc beta1->3,4 Glc); Beta-1,3/1,4-glucan (Barley, n=4, Glc beta1->3,4 Glc); Glycine betaine; Glycolate; Glycerol; Guanine; Hydrogen sulfide; 3-hydroxycinnamic acid; 4-Hydroxyphenylacetate; 3-(3-hydroxy-phenyl)propionate; Hypoxanthine; Taurine; L-Isoleucine; Myo-Inositol; KDO(2)-lipid IV(A); KDO(2)-lipid (A); Laminaribiose; D-Mannose 1-phosphate; Myo-Inositol hexakisphosphate; M-Xylene; Nicotinate; NMN; Nitrite; N Ribosylnicotinamide C11H15N2O5; Nitrate; Oxaloacetate; Undecaprenyl diphosphate galactose-rhamnose-mannose-abequose-acetyl; Octanoate (n-C8:0); Orotate; Phthiocerol dimycocerosate A (Mtb); Propionate (n-C3:0); Phenylpropanoate; L-Prolinylglycine; P-methyltoluene; Pyridoxine; Pyruvate; Sulfate; L-Valine; Spermidine; D-Ribose; Salmochelin-S4-Fe-III; Salmochelin-S4; Shikimate; Sulfur; D-tartrate; Toluene; Thiosulfate; Tetradecenoate (n-C14:1); Xanthosine.
Boundary reactions, cytosol, leaves the system: 2-Octaprenyl-6-hydroxyphenol; P-Cresol; 4-Hydroxy-benzyl alcohol; 5'-deoxyribose; Heme O; Lipoate (protein bound); Siroheme.